Selenocompound metabolism - Brooklawnia propionicigenes
KEGG pathway broo00450
Organism: Brooklawnia propionicigenes (Prokaryotes > Bacteria > Actinomycetota > Brooklawnia)
The steps and any description are KEGG's general ones. This genome's genes are matched to them by orthology.
Class: Metabolism > Metabolism of other amino acids

Reactions
L-Selenocysteine => L-Alanine + Hydrogen selenide. L-Selenocysteine + Reduced acceptor <=> Hydrogen selenide + L-Alanine + Acceptor (R03599, EC 4.4.1.16). Catalysed by cysteine desulfurase / selenocysteine lyase: brsh051_04630.
Selenate => Adenylyl selenate. ATP + Selenate <=> Diphosphate + Adenylyl selenate (R04929, EC 2.7.7.4). Catalysed by sulfate adenylyltransferase subunit 1: brsh051_10840; sulfate adenylyltransferase subunit 2: cysD (brsh051_10830).
L-Selenocysteine => L-Selenocystathionine. O-Phosphorylhomoserine + L-Selenocysteine <=> L-Selenocystathionine + Orthophosphate (R04944, EC 2.5.1.48). Catalysed by cystathionine gamma-synthase: brsh051_16670.
Selenohomocysteine => L-Selenomethionine. Selenohomocysteine + 5-Methyltetrahydropteroyltri-L-glutamate <=> L-Selenomethionine + Tetrahydropteroyltri-L-glutamate (R09365, EC 2.1.1.13). Catalysed by 5-methyltetrahydrofolate--homocysteine methyltransferase: metH (brsh051_28970).
L-Selenomethionine => Selenomethionyl-tRNA(Met). ATP + L-Selenomethionine + tRNA(Met) <=> AMP + Diphosphate + Selenomethionyl-tRNA(Met) (R04773, EC 6.1.1.10). Catalysed by methionyl-tRNA synthetase: metG (brsh051_22730).
L-Selenocysteine => L-Selenocystathionine. O-Succinyl-L-homoserine + L-Selenocysteine <=> L-Selenocystathionine + Succinate (R04946, EC 2.5.1.48). Catalysed by cystathionine gamma-synthase: brsh051_16670.
Selenite => Hydrogen selenide. Hydrogen selenide + 3 NADP+ + 3 H2O <=> Selenite + 3 NADPH + 5 H+ (R03596, EC 1.8.1.9). Catalysed by thioredoxin reductase (NADPH): trxB_1 (brsh051_13880), trxB_2 (brsh051_25380).
Methylselenic acid => Methaneselenol. 2 NADPH + 2 H+ + Methylselenic acid <=> 2 NADP+ + 2 H2O + Methaneselenol (R09372, EC 1.8.1.9). Catalysed by thioredoxin reductase (NADPH): trxB_1, trxB_2.
